Teichoic acid biosynthesis - Candidatus Steffania adelgidicola
KEGG pathway sade00552
Organism: Candidatus Steffania adelgidicola (Prokaryotes > Bacteria > other Gammaproteobacteria > Steffania)
Derived from the reference map by orthology, which does not show that the pathway is active here.
Only part of this genome's gene assignments is listed here.
Class: Metabolism > Glycan biosynthesis and metabolism

Teichoic acids (TAs) are a class of cell surface glycopolymers found in the cell wall of Gram-positive bacteria. They are anionic polymers consisting of glycerol phosphate (GroP) or ribitol phosphate (RboP) repeat units linked by phosphodiester bonds. There are two types of teichoic acids: wall teichoic acid (WTA), which is attached to peptidoglycan by a disaccharide linkage unit, and lipoteichoic acid (LTA), which is attached to the plasma membrane by the Glc-DAG anchor. The repat units of both WTA and LTA may further be modified by glycosyl residues and/or D-alanine esters, generating structural variations.

Reactions:
* di-trans,poly-cis-Undecaprenyl diphosphate => di-trans,poly-cis-Undecaprenyl phosphate. di-trans,poly-cis-Undecaprenyl diphosphate + H2O <=> di-trans,poly-cis-Undecaprenyl phosphate + Orthophosphate (R05627, EC 3.6.1.27). Catalysed by undecaprenyl-diphosphatase: ybjG (GFK82_00488).
* UDP-N-acetyl-D-glucosamine + di-trans,poly-cis-Undecaprenyl phosphate => N-Acetyl-alpha-D-glucosaminyl-diphospho-ditrans,octacis-undecaprenol. UDP-N-acetyl-D-glucosamine + di-trans,poly-cis-Undecaprenyl phosphate <=> N-Acetyl-alpha-D-glucosaminyl-diphospho-ditrans,octacis-undecaprenol + UMP (R12859, EC 2.7.8.33). Catalysed by UDP-GlcNAc:undecaprenyl-phosphate/decaprenyl-phosphate GlcNAc-1-phosphate transferase: wecA (GFK82_00086).
